Pathway: Tryptophan metabolism - Methanococcoides orientis
KEGG pathway melo00380
Organism: Methanococcoides orientis (Prokaryotes > Archaea > Methanobacteriota > Methanococcoides)
Genes are placed on KEGG's reference pathway by orthology. The organism may not use every step.
Class: Metabolism > Amino acid metabolism

[Reactions]
  3-Hydroxyanthranilate => Cinnavalininate. 2 3-Hydroxyanthranilate + 4 Oxygen <=> Cinnavalininate + 2 Superoxide + 2 Hydrogen peroxide + 2 H+ (R02670, EC 1.11.1.21). Catalysed by catalase-peroxidase: katG (J7W08_01905).
  Indole-3-acetaldehyde => Indole-3-acetate. Indole-3-acetaldehyde + NAD+ + H2O <=> Indole-3-acetate + NADH + H+ (R02678, EC 1.2.1.3). Catalysed by aldehyde dehydrogenase (NAD+): J7W08_04575.
  (Indol-3-yl)acetamide => Indole-3-acetate. (Indol-3-yl)acetamide + H2O <=> Indole-3-acetate + Ammonia (R03096, EC 3.5.1.4). Catalysed by amidase: J7W08_03475.
  Acetoacetyl-CoA => Acetyl-CoA. 2 Acetyl-CoA <=> CoA + Acetoacetyl-CoA (R00238, EC 2.3.1.9). Catalysed by acetyl-CoA C-acetyltransferase: J7W08_10850.
  5-Hydroxyindoleacetaldehyde => 5-Hydroxyindoleacetate. 5-Hydroxyindoleacetaldehyde + NAD+ + H2O <=> 5-Hydroxyindoleacetate + H+ + NADH (R04903, EC 1.2.1.3). Catalysed by aldehyde dehydrogenase (NAD+): J7W08_04575.
